TCA cycle in Marivirga tractuosa DSM 4126

Genome GCF_000183425.1 (Bacteroidota); 12 of 16 orthologous groups present.

- GltA, Citrate synthase (COG0372; EC 2.3.3.16): FTRAC_RS04410 (WP_013453028.1, 428 aa)
  oxaloacetate + acetyl-CoA + H2O = citrate + CoA + H(+)
- AcnA, Aconitase A (COG1048; EC 4.2.1.3): FTRAC_RS18800 (WP_013455876.1, 757 aa)
  citrate = D-threo-isocitrate
- IcdM, Isocitrate dehydrogenase (COG2838; EC 1.1.1.42): FTRAC_RS17770 (WP_013455668.1, 743 aa)
  D-threo-isocitrate + NADP(+) = 2-oxoglutarate + CO2 + NADPH
- LeuB, Isocitrate dehydrogenase (COG0473; EC 1.1.1.42): FTRAC_RS08215 (WP_013453778.1, 361 aa), FTRAC_RS08285 (WP_013453791.1, 503 aa)
  D-threo-isocitrate + NADP(+) = 2-oxoglutarate + CO2 + NADPH
- SucA, 2-oxoglutarate dehydrogenase complex, dehydrogenase (E1) component (COG0567; EC 1.2.4.2): FTRAC_RS08700 (WP_013453866.1, 910 aa)
  N(6)-[(R)-lipoyl]-L-lysyl-[protein] + 2-oxoglutarate + H(+) = N(6)-[(R)-S(8)-succinyldihydrolipoyl]-L-lysyl-[protein] + CO2
- SucD, Succinyl-CoA synthetase, alpha subunit (COG0074; EC 6.2.1.5): FTRAC_RS05765 (WP_013453292.1, 291 aa)
  succinate + ATP + CoA = succinyl-CoA + ADP + phosphate
- SucC, Succinyl-CoA synthetase, beta subunit (COG0045; EC 6.2.1.5): FTRAC_RS03585 (WP_013452866.1, 403 aa)
  succinate + ATP + CoA = succinyl-CoA + ADP + phosphate
- SdhA, Succinate dehydrogenase, flavoprotein subunit (COG1053; EC 1.3.5.1): FTRAC_RS16245 (WP_013455366.1, 644 aa)
  a quinone + succinate = fumarate + a quinol
- SdhB/FrdB, Succinate dehydrogenase, Fe-S protein subunit (COG0479; EC 1.3.5.1): FTRAC_RS16250 (WP_013455367.1, 249 aa)
  a quinone + succinate = fumarate + a quinol
- FumC, Fumarase hydratase, class II (COG0114; EC 4.2.1.2): FTRAC_RS12090 (WP_013454540.1, 466 aa)
  (S)-malate = fumarate + H2O
- Mdh, Malate dehydrogenase (COG0039; EC 1.1.1.37): FTRAC_RS04855 (WP_013453117.1, 306 aa)
  (S)-malate + NAD(+) = oxaloacetate + NADH + H(+)
- AllD, Malate dehydrogenase (COG2055; EC 1.1.1.37): FTRAC_RS15325 (WP_013455183.1, 362 aa)
  (S)-malate + NAD(+) = oxaloacetate + NADH + H(+)
Not found in this genome: AcnB (COG1049), Icd (COG0538), TtdA (COG1951), FumA (COG1838)
